Organism: Pseudohongiella spirulinae. Proteins placed by automatic annotation (unreviewed entries).

Sub-pathway: L-ectoine from L-aspartate 4-semialdehyde
Step 1 of 3: diaminobutyrate--2-oxoglutarate transaminase (EC 2.6.1.76). Genes: PS2015_921 (A0A0S2KB86)
  L-2,4-diaminobutanoate + 2-oxoglutarate = L-aspartate 4-semialdehyde + L-glutamate [RHEA:11160]
Step 2 of 3: diaminobutyrate acetyltransferase (EC 2.3.1.178). Genes: ectA (PS2015_922, A0A0S2KBC5)
  L-2,4-diaminobutanoate + acetyl-CoA = (2S)-4-acetamido-2-aminobutanoate + CoA + H(+) [RHEA:16901]
Step 3 of 3: ectoine synthase (EC 4.2.1.108). Genes: ectC (PS2015_920, A0A0S2KB95)
  (2S)-4-acetamido-2-aminobutanoate = L-ectoine + H2O [RHEA:17281]

Pathway: ectoine biosynthesis (amine and polyamine biosynthesis) in Pseudohongiella spirulinae.
